Organism: Aurantiacibacter rhizosphaerae. Proteins placed by automatic annotation (unreviewed entries).

Sub-pathway: L-tryptophan from chorismate
Step 1 of 5: anthranilate synthase (EC 4.1.3.27). Genes: trpE (GRF63_08460, A0A844XED0)
  chorismate + L-glutamine = anthranilate + pyruvate + L-glutamate + H(+) [RHEA:21732]
Step 2 of 5: anthranilate phosphoribosyltransferase (EC 2.4.2.18). Genes: trpD (GRF63_08440, A0A844XEA8)
  N-(5-phospho-beta-D-ribosyl)anthranilate + diphosphate = 5-phospho-alpha-D-ribose 1-diphosphate + anthranilate [RHEA:11768]
Step 3 of 5: phosphoribosylanthranilate isomerase (EC 5.3.1.24). Genes: trpF (GRF63_10310, A0A844XFF1)
  N-(5-phospho-beta-D-ribosyl)anthranilate = 1-(2-carboxyphenylamino)-1-deoxy-D-ribulose 5-phosphate [RHEA:21540]
Step 4 of 5: indole-3-glycerol-phosphate synthase (EC 4.1.1.48). Genes: trpC (GRF63_08435, A0A844XDV4)
  1-(2-carboxyphenylamino)-1-deoxy-D-ribulose 5-phosphate + H(+) = (1S,2R)-1-C-(indol-3-yl)glycerol 3-phosphate + CO2 + H2O [RHEA:23476]
Step 5 of 5: tryptophan synthase (EC 4.2.1.20). Genes: trpA (GRF63_10320, A0A844XEN0), trpB (GRF63_10315, A0A844XEX2)
  (1S,2R)-1-C-(indol-3-yl)glycerol 3-phosphate + L-serine = D-glyceraldehyde 3-phosphate + L-tryptophan + H2O [RHEA:10532]

Pathway: L-tryptophan biosynthesis (amino-acid biosynthesis) in Aurantiacibacter rhizosphaerae.
